A KEGG organism pathway
Organism: Corynebacterium lizhenjunii (Prokaryotes > Bacteria > Actinomycetota > Corynebacterium)
The steps and any description are KEGG's general ones. This genome's genes are matched to them by orthology.

[Reaction sequence 1]
(1) D-Glucose 1-phosphate => dTDP-glucose. dTTP + D-Glucose 1-phosphate <=> Diphosphate + dTDP-glucose (R02328, EC 2.7.7.24). Catalysed by glucose-1-phosphate thymidylyltransferase: rfbA (G7Y31_01200).
(2) dTDP-glucose => dTDP-4-oxo-6-deoxy-D-glucose. dTDP-glucose <=> dTDP-4-oxo-6-deoxy-D-glucose + H2O (R06513, EC 4.2.1.46). Catalysed by dTDP-glucose 4,6-dehydratase: rfbB (G7Y31_01225).
(3) dTDP-4-oxo-6-deoxy-D-glucose <=> dTDP-4-dehydro-beta-L-rhamnose (R06514, EC 5.1.3.13). Catalysed by dTDP-4-dehydrorhamnose 3,5-epimerase/reductase: G7Y31_01220.
(4) dTDP-4-dehydro-beta-L-rhamnose => dTDP-L-rhamnose. dTDP-L-rhamnose + NADP+ <=> dTDP-4-dehydro-beta-L-rhamnose + NADPH + H+ (R02777, EC 1.1.1.133). Catalysed by dTDP-4-dehydrorhamnose 3,5-epimerase/reductase: G7Y31_01220.

[Reaction sequence 2]
(1) UDP-N-acetyl-alpha-D-glucosamine <=> UDP-N-acetyl-D-mannosamine (R00420, EC 5.1.3.14). Catalysed by UDP-N-acetylglucosamine 2-epimerase (non-hydrolysing): wecB (G7Y31_08500).
(2) UDP-N-acetyl-D-mannosamine => UDP-N-acetyl-D-mannosaminouronate. UDP-N-acetyl-D-mannosamine + 2 NAD+ + H2O <=> UDP-N-acetyl-D-mannosaminouronate + 2 NADH + 2 H+ (R03317, EC 1.1.1.336). Catalysed by UDP-N-acetyl-D-mannosaminuronic acid dehydrogenase: wecC (G7Y31_08520).

[Further reactions]
  UDP-glucose => UDP-glucuronate. UDP-glucose + H2O + 2 NAD+ <=> UDP-glucuronate + 2 NADH + 2 H+ (R00286, EC 1.1.1.22). Catalysed by UDPglucose 6-dehydrogenase: G7Y31_10820.
  D-Mannose 1-phosphate <=> GDP-mannose. GTP + D-Mannose 1-phosphate <=> Diphosphate + GDP-mannose (R00885, EC 2.7.7.13). Catalysed by mannose-1-phosphate guanylyltransferase: G7Y31_02905.
  D-Glucose 1-phosphate <=> UDP-glucose. UTP + D-Glucose 1-phosphate <=> Diphosphate + UDP-glucose (R00289, EC 2.7.7.9). Catalysed by UTP--glucose-1-phosphate uridylyltransferase: G7Y31_03650.
  N-Acetyl-alpha-D-glucosamine 1-phosphate => UDP-N-acetyl-alpha-D-glucosamine. UTP + N-Acetyl-alpha-D-glucosamine 1-phosphate <=> Diphosphate + UDP-N-acetyl-alpha-D-glucosamine (R00416, EC 2.7.7.23). Catalysed by bifunctional UDP-N-acetylglucosamine pyrophosphorylase / glucosamine-1-phosphate N-acetyltransferase: glmU (G7Y31_03955).

This pathway is O-Antigen nucleotide sugar biosynthesis - Corynebacterium lizhenjunii.
KEGG pathway cliz00541
Class: Metabolism > Glycan biosynthesis and metabolism

[Modules complete in this genome]
  dTDP-L-Rha biosynthesis, Glc-1P => dTDP-L-Rha (M00793)
  UDP-ManNAcA biosynthesis, UDP-GlcNAc => UDP-ManNAcA (M01014)
